Organism: Halobacillus halophilus DSM 2266, genome GCF_000284515.1 (Bacilli); 6 of 8 orthologous groups of one pathway present.

- Pgl, 6-phosphogluconolactonase (COG0363; EC 3.1.1.31): HBHAL_RS03640 (WP_014641992.1, 248 aa)
- Rpe, Ribulose-5-phosphate 3-epimerase (COG0036; EC 5.1.3.1): HBHAL_RS09405 (WP_041601306.1, 220 aa)
- RpiA, Ribose 5-phosphate isomerase A (COG0120; EC 5.3.1.6): HBHAL_RS18425 (WP_014645029.1, 233 aa)
- RpiB, Ribose 5-phosphate isomerase B (COG0698; EC 5.3.1.6): HBHAL_RS17475 (WP_014644834.1, 146 aa)
- TktA, Transketolase (COG0021; EC 2.2.1.1): HBHAL_RS10450 (WP_014643374.1, 669 aa)
- TalB, Transaldolase (COG0176; EC 2.2.1.2): HBHAL_RS17550 (WP_014644852.1, 213 aa)
Not found in this genome: Zwf (COG0364), Gnd (COG0362)

Pathway or system: Pentose phosphate pathway.
